Organism: Lupinus albus
Source: MapMan bin assignment (PLAZA 5.0)

Genes assigned to this bin (1):
- Lalb_Chr24g0395421

MapMan bin: DNA damage response > base excision repair (BER) > formamidopyrimidine-DNA glycosylase (FPG1)
Identifier: 14.5.1
Parent bin: DNA damage response > base excision repair (BER)
